Path2Models BMID000000140272: Glycerolipid metabolism
Organism: Drosophila simulans
11 reactions and 29 genes.
The model assigns no subsystems; reactions are grouped by the KEGG pathway of their KEGG reaction, so a group may be only a fragment of its pathway. Arrows are two-way because the pipeline did not curate directions.

reaction | equation | compartment | EC | gene rule | PMID
MNXR2756_i: ATP:(R)-glycerate 3-phosphotransferase | H(+) + 3-phospho-D-glycerate + ADP <=> D-glycerate + ATP | intracellular | 2.7.1.31 | Dsim_GD23155 | -
MNXR2740_i: D-Glyceraldehyde:NAD+ oxidoreductase | H2O + D-glyceraldehyde + NAD(+) <=> 2 H(+) + NADH(2-) + D-glycerate | intracellular | 1.2.1.3 | Dsim_GD12292 or Dsim_GD18107 or Dsim_GD23600 | -
MNXR641_i: Glycerol:NAD+ oxidoreductase | H(+) + NADH(2-) + D-glyceraldehyde <=> NAD(+) + alditol | intracellular | 1.1.1.1, 1.1.1.2, 1.1.1.21, 1.1.1.6, 1.1.1.72 | Dsim_GD10303 or Dsim_GD12788 or Dsim_GD12789 or Dsim_GD13308 or Dsim_GD13309 | -
MNXR2771_i: ATP:glycerol 3-phosphotransferase | H(+) + sn-glycerol 3-phosphate(2-) + ADP <=> ATP + alditol | intracellular | 2.7.1.30 | Dsim_GD10831 or Dsim_GD13534 or Dsim_GD13642 | -
MNXR642_i: Glycerol:NADP+ oxidoreductase | H(+) + D-glyceraldehyde + NADPH <=> NADP(+) + alditol | intracellular | 1.1.1.1, 1.1.1.2, 1.1.1.21, 1.1.1.72 | Dsim_GD10303 or Dsim_GD12788 or Dsim_GD12789 or Dsim_GD13308 or Dsim_GD13309 | -
MNXR2452_i: sn-glycerol-3-phosphate phosphohydrolase | H2O + sn-glycerol 3-phosphate(2-) <=> alditol + phosphate | intracellular | 3.1.3.21 | Dsim_GD10831 or Dsim_GD13534 or Dsim_GD13642 | -
MNXR36039_i: Digalactosyl-diacylglycerol galactohydrolase | 3-[alpha-D-galactosyl-(1->6)-beta-D-galactosyl]-1,2-diacyl-sn-glycerol + H2O <=> D-galactopyranose + 1,2-diacyl-3-beta-D-galactosyl-sn-glycerol | intracellular | 3.2.1.22 | Dsim_GD25544 | -
MNXR4097_i: 1,2-diacyl-sn-glycerol 3-phosphate phosphohydrolase | 1,2-diacyl-sn-glycerol + phosphate <=> a 1,2-diacylglycerol-3-phosphate + H2O | intracellular | 3.1.3.4, 3.1.3.81 | Dsim_GD10076 or Dsim_GD10183 or Dsim_GD10653 or Dsim_GD12067 or Dsim_GD15029 or Dsim_GD15030 or Dsim_GD15031 or Dsim_GD15032 or Dsim_GD10918 or Dsim_GD19954 or Dsim_GD21050 | -
MNXR7806_i: acyl-CoA:1-acyl-sn-glycerol-3-phosphate 2-O-acyltransferase | a 1,2-diacylglycerol-3-phosphate + CoA <=> 1-acyl-sn-glycerol 3-phosphate + acyl-CoA | intracellular | 2.3.1.51 | Dsim_GD12474 or Dsim_GD12475 or Dsim_GD17087 | -
MNXR6027_i: acyl-CoA:sn-glycerol-3-phosphate 1-O-acyltransferase | CoA + 1-acyl-sn-glycerol 3-phosphate <=> acyl-CoA + sn-glycerol 3-phosphate(2-) | intracellular | 2.3.1.15 | Dsim_GD11832 or Dsim_GD21357 | -
MNXR1417_i: ATP:1,2-diacylglycerol 3-phosphotransferase | H(+) + a 1,2-diacylglycerol-3-phosphate + ADP <=> ATP + 1,2-diacyl-sn-glycerol | intracellular | 2.7.1.107 | Dsim_GD10918 or Dsim_GD19954 or Dsim_GD21050 or Dsim_GD10076 or Dsim_GD10183 or Dsim_GD10653 or Dsim_GD12067 or Dsim_GD15029 or Dsim_GD15030 or Dsim_GD15031 or Dsim_GD15032 | -

Genes: Dsim_GD23155, Dsim_GD10076, Dsim_GD10183, Dsim_GD10653, Dsim_GD12067, Dsim_GD15029, Dsim_GD15030, Dsim_GD15031, Dsim_GD15032, Dsim_GD10918, Dsim_GD19954, Dsim_GD21050, Dsim_GD12474, Dsim_GD12475, Dsim_GD17087, Dsim_GD11832, Dsim_GD21357, Dsim_GD10831, Dsim_GD13534, Dsim_GD13642, Dsim_GD10303, Dsim_GD12788, Dsim_GD12789, Dsim_GD13308, Dsim_GD13309, Dsim_GD12292, Dsim_GD18107, Dsim_GD23600, Dsim_GD25544